Pathway: luteinizing hormone signaling pathway
Species: Chinchilla lanigera
Database: Rat Genome Database Pathway Ontology annotations
Description: Lutenizing hormone signaling is important for the normal development and function of the ovaries and testes. It acts synergistically with the follicle-stimulating hormone.
Identifier: PW:0001070
Parent terms: is a peptide and protein hormone signaling pathway
Evidence codes: ISO sequence orthology

Genes annotated directly: ISO from SMPDB (10):
Gng12 Lhcgr Creb1 Lhb Gnb1 Cga Prkacb Ppp1ca Esr1 Adcy2
